DTTP biosynthesis in Providencia burhodogranariea DSM 19968

Class: Pyrimidine metabolism. Proteins placed by automatic annotation (unreviewed entries).

Member: thymidylate synthase (EC 2.1.1.45). Genes: thyA (OOA_13792, K8WC27)
  dUMP + (6R)-5,10-methylene-5,6,7,8-tetrahydrofolate = 7,8-dihydrofolate + dTMP [RHEA:12104]
